Agmatine biosynthesis in Neisseria shayeganii 871

Class: Amine and polyamine biosynthesis. Proteins placed by automatic annotation (unreviewed entries).

Sub-pathway: agmatine from L-arginine
Step 1 of 1: arginine decarboxylase (EC 4.1.1.19). Genes: speA (HMPREF9371_1495, G4CIQ6)
  L-arginine + H(+) = agmatine + CO2 [RHEA:17641]
